EMBL GEMs Thioalkalivibrio thiocyanoxidans ARh2: Exchange and demand reactions
Organism: Thioalkalivibrio thiocyanoxidans ARh2
109 reactions.

Boundary reactions, extracellular space, both ways: D-Glucose; H2O; H+; L-Leucine; 3-Methylbutanoic acid; L-alanine-D-glutamate-meso-2,6-diaminoheptanedioate; 4-Aminobenzoate; 4-Hydroxybenzoate; L-Alanine; Chloride; L-Arabinose; Acetaldehyde; Acetate; Choline; Phosphate; Adenosine; Ammonium; Agmatine; L-Cysteine; D-Alanine; Glycine; Allantoin; Cys-Gly; Fe3+; L-Phenylalanine; Potassium; Methanol; Butyrate (n-C4:0); Benzoate; Calcium; Citrate; Magnesium; Mn2+; Co2+; Zinc; Formate; Cold adapted KDO(2)-lipid (A); CO2; Core oligosaccharide lipid A; Cytosine; Cu2+; Cu+; O2; L-Glutamate; Cytidine; Diacetyl; Deoxyadenosine; Deoxycytidine; Dodecanoate (n-C12:0); D-Lactate; Deoxyribose; D-Serine; Deoxyuridine; Hexadecanoate (n-C16:0); Hexadecenoate (n-C16:1); Octadecanoate (n-C18:0); Octadecenoate (n-C18:1); Tetradecanoate (n-C14:0); Ethanol; H2; Fe2+; Enterochelin; Fe-enterobactin; Folate; D-Fructose; Sn-Glycero-3-phosphoethanolamine; D-Glucose 6-phosphate; D-Gluconate; D-Glucuronate; Glycine betaine; Glycerol; Guanine; Hydrogen sulfide; Hexanoate (n-C6:0); Isobutyrate; Myo-Inositol; KDO(2)-lipid IV(A); KDO(2)-lipid (A); Maltoheptaose; L-Methionine; Molybdate; Undecaprenyl-diphospho-N-acetylmuramoyl-(N-acetylglucosamine)-L-ala-D-glu-meso-2,6-diaminopimeloyl-D-ala-D-ala; Nitrite; UMP; Nitrate; Nitric oxide; Uridine; Undecaprenyl diphosphate galactose-rhamnose-mannose-abequose-acetyl; Phenylacetic acid; Propionate (n-C3:0); Phenylpropanoate; L-Prolinylglycine; Pyruvate; Sulfate; L-Valine; Spermidine; Sulfur; Thymidine; Toluene; Thiosulfate; Tetradecenoate (n-C14:1).
Boundary reactions, cytosol, leaves the system: 2-Octaprenyl-6-hydroxyphenol; P-Cresol; 4-Hydroxy-benzyl alcohol; 5'-deoxyribose; Bis-molybdopterin guanine dinucleotide; Heme O; Lipoate (protein bound); Siroheme.